# Endometrial cancer - Sorex fumeus (smoky shrew)
KEGG pathway sfum05213
Organism: Sorex fumeus (smoky shrew) (Eukaryotes > Animals > Mammals > Eulipotyphla)
Genes are placed on KEGG's reference pathway by orthology. The organism may not use every step.
Class: Human Diseases > Cancer: specific types

Endometrial cancer (EC) is the most common gynaecological malignancy and the fourth most common malignancy in women in the developed world after breast, colorectal and lung cancer. Two types of endometrial carcinoma are distinguished with respect to biology and clinical course. Type-I carcinoma is related to hyperestrogenism by association with endometrial hyperplasia, frequent expression of estrogen and progesterone receptors and younger age, whereas type-II carcinoma is unrelated to estrogen, associated with atrophic endometrium, frequent lack of estrogen and progesterone receptors and older age. The morphologic differences in these cancers are mirrored in their molecular genetic profile with type I showing defects in DNA-mismatch repair and mutations in PTEN, K-ras, and beta-catenin, and type II showing aneuploidy, p53 mutations, and her2/neu amplification.

Interactions and regulation (reference wiring, genes placed by orthology):
- PTEN has lost its interaction with Phosphatidylinositol-3,4,5-trisphosphate.
- EGF activates EGFR.
- EGFR activates PIK3CA group (PIK3CA, PIK3CD, PIK3CB, PIK3R1, PIK3R2, PIK3R3) and GRB2.
- GRB2 activates SOS1/SOS2.
- SOS1/SOS2 activates HRAS/KRAS/NRAS.
- HRAS/KRAS/NRAS activates BRAF/RAF1/ARAF.
- BRAF/RAF1/ARAF activates MAP2K1/MAP2K2 by phosphorylation.
- MAP2K1/MAP2K2 activates MAPK1/MAPK3 by phosphorylation.
- MAPK1/MAPK3 activates ELK1 by phosphorylation.
- PIK3CA group is linked to PDPK1 and ILK via Phosphatidylinositol-3,4,5-trisphosphate.
- ILK activates AKT3/AKT1/AKT2 by phosphorylation.
- AKT3/AKT1/AKT2 inhibits CASP9, BAD and FOXO3 by phosphorylation.
- PDPK1 activates AKT3/AKT1/AKT2 by phosphorylation.
- KRAS activates BRAF/RAF1/ARAF.
- The complex of AXIN1/AXIN2 + GSK3B + APC2/APC has lost its interaction with CTNNB1.
- CTNNB1 activates TCF7 group (TCF7, TCF7L1, TCF7L2, LEF1).
- TCF7 group induces expression of MYC and CCND1.
- TP53 has lost its interaction with CDKN1A, GADD45A/GADD45B/GADD45G, BAX, BAK1, DDB2 and POLK.

Genes:
- PIK3CA (130020125): (RefSeq) phosphatidylinositol 4,5-bisphosphate 3-kinase catalytic subunit alpha isoform [K00922; EC 2.7.1.153]
- PIK3CD (130020360): (RefSeq) phosphatidylinositol 4,5-bisphosphate 3-kinase catalytic subunit delta isoform isoform X1 [K00922; EC 2.7.1.153]
- PIK3CB (130030750): (RefSeq) phosphatidylinositol 4,5-bisphosphate 3-kinase catalytic subunit beta isoform [K00922; EC 2.7.1.153]
- PTEN (130029799): (RefSeq) phosphatidylinositol 3,4,5-trisphosphate 3-phosphatase and dual-specificity protein phosphatase PTEN [K01110; EC 3.1.3.16, 3.1.3.48, 3.1.3.67]
- APC2 (130022044): adenomatosis polyposis coli protein [K02085]
- APC (130046137): adenomatosis polyposis coli protein [K02085]
- CTNNB1 (130037347): catenin beta 1 [K02105]
- AXIN1 (130042912): axin 1 [K02157]
- BAD (130039811): Bcl-2-antagonist of cell death [K02158]
- BAX (130043928): apoptosis regulator BAX [K02159]
- TCF7 (130032858): transcription factor 7 [K02620]
- PIK3R1 (130021713): (RefSeq) phosphatidylinositol 3-kinase regulatory subunit alpha isoform X1 [K02649]
- PIK3R2 (130028969): (RefSeq) phosphatidylinositol 3-kinase regulatory subunit beta [K02649]
- PIK3R3 (130039072): (RefSeq) phosphatidylinositol 3-kinase regulatory subunit gamma [K02649]
- HRAS (130039909): GTPase HRas isoform X1 [K02833]
- GSK3B (130018567): (RefSeq) glycogen synthase kinase-3 beta isoform X1 [K03083; EC 2.7.11.26]
- SOS1 (130038759): son of sevenless homolog 1 isoform X1 [K03099]
- SOS2 (130041980): son of sevenless homolog 2 isoform X1 [K03099]
- POLK (130021766): (RefSeq) DNA polymerase kappa isoform X1 [K03511; EC 2.7.7.7]
- EGF (130025976): epidermal growth factor [K04357]
- EGFR (130045209): (RefSeq) epidermal growth factor receptor isoform X1 [K04361; EC 2.7.10.1]
- GRB2 (130045178): growth factor receptor-bound protein 2 [K04364]
- BRAF (130032457): serine/threonine-protein kinase B-raf isoform X1 [K04365; EC 2.7.11.1]
- RAF1 (130037521): RAF proto-oncogene serine/threonine-protein kinase isoform X1 [K04366; EC 2.7.11.1]
- MAP2K1 (130035238): dual specificity mitogen-activated protein kinase kinase 1 isoform X1 [K04368; EC 2.7.12.2]
- MAP2K2 (130028914): (RefSeq) dual specificity mitogen-activated protein kinase kinase 2 [K04369; EC 2.7.12.2]
- MAPK1 (130029757): mitogen-activated protein kinase 1 [K04371; EC 2.7.11.24]
- MAPK3 (130045948): mitogen-activated protein kinase 3 isoform X1 [K04371; EC 2.7.11.24]
- ELK1 (130036741): ETS domain-containing protein Elk-1 [K04375]
- MYC (130021243): Myc proto-oncogene protein [K04377]
- AXIN2 (130035256): axin 2 [K04385]
- CASP9 (130031826): (RefSeq) caspase-9 [K04399; EC 3.4.22.62]
- GADD45A (130020253): growth arrest and DNA-damage-inducible protein [K04402]
- GADD45B (130022457): growth arrest and DNA-damage-inducible protein [K04402]
- GADD45G (130035490): growth arrest and DNA-damage-inducible protein [K04402]
- TP53 (130024222): tumor protein p53 [K04451]
- AKT3 (130016552): (RefSeq) RAC-gamma serine\/threonine-protein kinase isoform X1 [K04456; EC 2.7.11.1]
- AKT1 (130023234): (RefSeq) RAC-alpha serine\/threonine-protein kinase [K04456; EC 2.7.11.1]
- AKT2 (130043398): (RefSeq) RAC-beta serine\/threonine-protein kinase [K04456; EC 2.7.11.1]
- TCF7L1 (130026040): transcription factor 7-like 1 [K04490]
- TCF7L2 (130029493): transcription factor 7-like 2 [K04491]
- LEF1 (130023479): lymphoid enhancer-binding factor 1 [K04492]
- CCND1 (130039843): G1/S-specific cyclin-D1 [K04503]
- ERBB2 (130035985): (RefSeq) receptor tyrosine-protein kinase erbB-2 [K05083; EC 2.7.10.1]
- CDH1 (130043718): cadherin 1, type 1, E-cadherin [K05689]
- CTNNA3 (130022742): catenin alpha [K05691]
- CTNNA2 (130028898): catenin alpha [K05691]
- CTNNA1 (130033144): catenin alpha [K05691]
- ILK (130025086): (RefSeq) integrin-linked protein kinase [K06272; EC 2.7.11.1]
- PDPK1 (130042951): (RefSeq) 3-phosphoinositide-dependent protein kinase 1 [K06276; EC 2.7.11.1]
- CDKN1A (130044692): cyclin-dependent kinase inhibitor 1A [K06625]
- KRAS (130042439): GTPase KRas isoform X1 [K07827]
- NRAS (130015763): GTPase NRas [K07828]
- 130025372: DNA mismatch repair protein MLH1 [K08734]
- MLH1 (130037322): DNA mismatch repair protein MLH1 [K08734]
- ARAF (130036768): serine/threonine-protein kinase A-Raf [K08845; EC 2.7.11.1]
- FOXO3 (130033373): forkhead box protein O3 [K09408]
- DDB2 (130041925): DNA damage-binding protein 2 [K10140]
- BAK1 (130040408): Bcl-2 homologous antagonist/killer [K14021]
